(S)-3-hydroxy-3-methylglutaryl-CoA degradation in Zonotrichia albicollis

Class: Metabolic intermediate metabolism. Proteins placed by automatic annotation (unreviewed entries).

Sub-pathway: acetoacetate from (S)-3-hydroxy-3-methylglutaryl-CoA
Step 1 of 1: hydroxymethylglutaryl-CoA lyase (EC 4.1.3.4). Genes: HMGCL (A0A8D2NB08), HMGCLL1 (A0A8D2NJE1)
  (3S)-3-hydroxy-3-methylglutaryl-CoA = acetoacetate + acetyl-CoA [RHEA:24404]
